S-adenosyl-L-methionine biosynthesis in Flavobacterium reichenbachii

Class: Amino-acid biosynthesis. Proteins placed by automatic annotation (unreviewed entries).

Sub-pathway: S-adenosyl-L-methionine from L-methionine
Step 1 of 1: methionine adenosyltransferase (EC 2.5.1.6). Genes: metK (IW19_16390, A0A085ZRC9)
  L-methionine + ATP + H2O = S-adenosyl-L-methionine + phosphate + diphosphate [RHEA:21080]
